Biosynthesis of amino acids in Zygosaccharomyces rouxii (part 1 of 2)
Subsystem of ecModel (Yeast-Species-GEMs, ec_Zygosaccharomyces_rouxii_GEM), a genome-scale metabolic model of Zygosaccharomyces rouxii. It holds 224 reactions and 100 genes.

- H2O + oxaloacetate + propionyl-CoA => 2-methylcitrate + CoA + H+ in the mitochondrion. 2-methylcitrate synthase (EC 2.3.3.1), encoded by C5DXE7_ZYGRC.
- 4-(phosphonooxy)-L-threonine + H2O => 4-hydroxy-L-threonine + phosphate in the cytoplasm. 4-hydroxy-L-threonine synthase (EC 4.2.3.1), encoded by C5DVQ5_ZYGRC.
- hydrogen sulfide + O-acetyl-L-serine => acetate + H+ + L-cysteine in the cytoplasm. cysteine synthase (EC 2.5.1.47, 2.5.1.49), encoded by C5E1M5_ZYGRC.
- L-cysteine + O-acetyl-L-homoserine => acetate + H+ + L-cystathionine in the cytoplasm. cystathionine gamma-synthase (EC 2.5.1.48), encoded by C5DRG8_ZYGRC.
- H2O + L-cystathionine => ammonium + L-homocysteine + pyruvate in the cytoplasm. cystathionine b-lyase (EC 4.4.1.8), encoded by ZYRO0G19184g.
- 5-methyltetrahydropteroyltri-L-glutamic acid + L-homocysteine => L-methionine + tetrahydropteroyltri-L-glutamic acid in the cytoplasm. 5-methyltetrahydropteroyltriglutamate-homocysteine S-methyltransferase (EC 2.1.1.14), encoded by C5DQU3_ZYGRC.
- ATP + H2O + L-methionine + 3.1458 prot_C5DZ08 => diphosphate + phosphate + S-adenosyl-L-methionine in the cytoplasm. methionine adenosyltransferase (No1), encoded by C5DZ08_ZYGRC.
- 5-methyltetrahydrofolate + L-homocysteine => H+ + L-methionine + THF in the cytoplasm. methionine synthase (EC 2.1.1.14), encoded by C5DQU3_ZYGRC.
- L-serine + THF => pmet_r_0502 in the cytoplasm. glycine hydroxymethyltransferase (arm), encoded by C5DRK3_ZYGRC or C5DX90_ZYGRC.
- pmet_r_0502 + 1.8519e-05 prot_C5DRK3 => 5,10-methylenetetrahydrofolate + H2O + L-glycine in the cytoplasm. glycine hydroxymethyltransferase (No1), encoded by C5DRK3_ZYGRC.
- 5,10-methylenetetrahydrofolate + H2O + L-glycine => pmet_r_0502_REV in the cytoplasm. glycine hydroxymethyltransferase (reversible) (arm), encoded by C5DRK3_ZYGRC or C5DX90_ZYGRC.
- 1.7581e-05 prot_C5DRK3 + pmet_r_0502_REV => L-serine + THF in the cytoplasm. glycine hydroxymethyltransferase (reversible) (No1), encoded by C5DRK3_ZYGRC.
- L-serine => ammonium + pyruvate in the cytoplasm. L-serine deaminase (EC 4.3.1.17, 4.3.1.19), encoded by C5DZ64_ZYGRC or ZYRO0F15774g.
- ATP + bicarbonate + pyruvate + 4.6296e-06 prot_C5DT23 => ADP + H+ + oxaloacetate + phosphate in the cytoplasm. pyruvate carboxylase (No1), encoded by ZYRO0C04818g.
- L-glutamate + oxaloacetate => pmet_r_0216_REV in the cytoplasm. aspartate transaminase (reversible) (arm), encoded by C5DRL3_ZYGRC or C5DZC7_ZYGRC.
- 4.8393e-07 prot_C5DRL3 + pmet_r_0216_REV => 2-oxoglutarate + L-aspartate in the cytoplasm. aspartate transaminase (reversible) (No1), encoded by C5DRL3_ZYGRC.
- 2-oxoglutarate + H+ + L-glutamine + NADH => 2 L-glutamate + NAD in the cytoplasm. glutamate synthase (NADH2) (EC 1.4.1.14), encoded by C5DQS4_ZYGRC.
- 2-oxoadipic acid + L-glutamate => 2-oxoglutarate + L-2-aminoadipate in the cytoplasm. 2-aminoadipate transaminase (EC 2.6.1.39, 2.6.1.57, 2.6.1.7), encoded by ZYRO0B11088g or C5DT73_ZYGRC or C5E1F8_ZYGRC.
- 2-oxoglutarate + L-phenylalanine => keto-phenylpyruvate + L-glutamate in the cytoplasm. phenylalanine transaminase (EC 2.6.1.39, 2.6.1.57), encoded by C5DT73_ZYGRC.
- keto-phenylpyruvate + L-glutamate => 2-oxoglutarate + L-phenylalanine in the cytoplasm. phenylalanine transaminase (reversible) (EC 2.6.1.39, 2.6.1.57), encoded by C5DT73_ZYGRC.
- 2-oxoglutarate + L-tryptophan => indole-3-pyruvate + L-glutamate in the cytoplasm. tryptophan transaminase (EC 2.6.1.39, 2.6.1.57), encoded by C5DT73_ZYGRC.
- ATP + L-glutamate => ADP + L-gamma-glutamyl phosphate in the cytoplasm. glutamate 5-kinase (EC 2.7.2.11), encoded by C5DU45_ZYGRC.
- H+ + L-gamma-glutamyl phosphate + NADPH => L-glutamic 5-semialdehyde + NADP(+) + phosphate in the cytoplasm. glutamate-5-semialdehyde dehydrogenase (EC 1.2.1.41), encoded by C5DVA5_ZYGRC.
- isocitrate + NADP(+) => pmet_r_0659 in the cytoplasm. isocitrate dehydrogenase (NADP) (arm), encoded by ZYRO0E05016g or C5DRZ2_ZYGRC.
- pmet_r_0659 + 4.7646e-06 prot_C5E4D4 => 2-oxoglutarate + CO2 + NADPH in the cytoplasm. isocitrate dehydrogenase (NADP) (No1), encoded by ZYRO0E05016g.
- 2-oxoglutarate + L-2-aminoadipate => 2-oxoadipic acid + L-glutamate in the cytoplasm. 2-aminoadipate transaminase (reversible) (EC 2.6.1.39, 2.6.1.57, 2.6.1.7), encoded by ZYRO0B11088g or C5DT73_ZYGRC or C5E1F8_ZYGRC.
- 3-(imidazol-4-yl)-2-oxopropyl dihydrogen phosphate + L-glutamate => 2-oxoglutarate + L-histidinol phosphate in the cytoplasm. histidinol-phosphate transaminase (EC 2.6.1.9), encoded by C5DPA3_ZYGRC.
- 2-oxoglutarate + L-tyrosine => 3-(4-hydroxyphenyl)pyruvate + L-glutamate in the cytoplasm. tyrosine transaminase (reversible) (EC 2.6.1.39, 2.6.1.57), encoded by C5DT73_ZYGRC.
- 3-(4-hydroxyphenyl)pyruvate + L-glutamate => 2-oxoglutarate + L-tyrosine in the cytoplasm. tyrosine transaminase (EC 2.6.1.39, 2.6.1.57), encoded by C5DT73_ZYGRC.
- 2-oxoglutarate + L-aspartate => pmet_r_0216 in the cytoplasm. aspartate transaminase (arm), encoded by C5DRL3_ZYGRC or C5DZC7_ZYGRC.
- pmet_r_0216 + 8.6266e-07 prot_C5DRL3 => L-glutamate + oxaloacetate in the cytoplasm. aspartate transaminase (No1), encoded by C5DRL3_ZYGRC.
- H+ + L-allysine + L-glutamate + NADPH => H2O + L-saccharopine + NADP(+) in the cytoplasm. saccharopine dehydrogenase (NADP, L-glutamate forming) (EC 1.5.1.10), encoded by C5DWU2_ZYGRC.
- H2O + L-saccharopine + NAD + 1.4775e-05 prot_C5DUQ8 => 2-oxoglutarate + H+ + L-lysine + NADH in the cytoplasm. saccharopine dehydrogenase (NAD, L-lysine forming) (No1), encoded by C5DUQ8_ZYGRC.
- 2-oxoglutarate + L-isoleucine + 2.584e-07 prot_C5E1Q1 => (S)-3-methyl-2-oxopentanoate + L-glutamate in the cytoplasm. isoleucine transaminase (No1), encoded by C5E1Q1_ZYGRC.
- (S)-3-methyl-2-oxopentanoate + L-glutamate + 2.584e-07 prot_C5E1Q1 => 2-oxoglutarate + L-isoleucine in the cytoplasm. isoleucine transaminase (reversible) (No1), encoded by C5E1Q1_ZYGRC.
- 2-oxoglutarate + erythro-4-hydroxy-L-glutamic acid + 8.6266e-07 prot_C5DRL3 => 4-hydroxy-2-oxoglutarate + L-glutamate in the cytoplasm. L-erythro-4-hydroxyglutamate:2-oxoglutarate aminotransferase (No1), encoded by C5DRL3_ZYGRC.
- ammonium + ATP + L-glutamate + 3.9124e-05 prot_C5E113 => ADP + H+ + L-glutamine + phosphate in the cytoplasm. glutamine synthetase (No1), encoded by C5E113_ZYGRC.
- chorismate + L-glutamine => anthranilate + H+ + L-glutamate + pyruvate in the cytoplasm. anthranilate synthase (EC 4.1.3.27), encoded by C5DQU0_ZYGRC and C5DZ89_ZYGRC.
- anthranilate + PRPP => diphosphate + N-(5-phospho-beta-D-ribosyl)anthranilate in the cytoplasm. anthranilate phosphoribosyltransferase (EC 2.4.2.18), encoded by C5DY18_ZYGRC.
- N-(5-phospho-beta-D-ribosyl)anthranilate => 1-(2-carboxyphenylamino)-1-deoxy-D-ribulose 5-phosphate in the cytoplasm. phosphoribosylanthranilate isomerase (EC 5.3.1.24), encoded by C5DPN7_ZYGRC.
- 1-(2-carboxyphenylamino)-1-deoxy-D-ribulose 5-phosphate + H+ => 1-C-(indol-3-yl)glycerol 3-phosphate + CO2 + H2O in the cytoplasm. indole-3-glycerol-phosphate synthase (EC 4.1.1.48, 4.1.3.27), encoded by C5DZ89_ZYGRC.
- 1-C-(indol-3-yl)glycerol 3-phosphate + L-serine + 0.012456 prot_C5E048 => glyceraldehyde 3-phosphate + H2O + L-tryptophan in the cytoplasm. tryptophan synthase (indoleglycerol phosphate) (No1), encoded by C5E048_ZYGRC.
- glyceraldehyde 3-phosphate + sedoheptulose 7-phosphate => D-xylulose 5-phosphate + ribose-5-phosphate in the cytoplasm. transketolase 1 (reversible) (EC 2.2.1.1), encoded by ZYRO0C16632g.
- D-xylulose 5-phosphate + ribose-5-phosphate => glyceraldehyde 3-phosphate + sedoheptulose 7-phosphate in the cytoplasm. transketolase 1 (EC 2.2.1.1), encoded by ZYRO0C16632g.
- D-fructose 6-phosphate + glyceraldehyde 3-phosphate => D-erythrose 4-phosphate + D-xylulose 5-phosphate in the cytoplasm. transketolase 2 (reversible) (EC 2.2.1.1), encoded by ZYRO0C16632g.
- D-erythrose 4-phosphate + D-xylulose 5-phosphate => D-fructose 6-phosphate + glyceraldehyde 3-phosphate in the cytoplasm. transketolase 2 (EC 2.2.1.1), encoded by ZYRO0C16632g.
- ATP + D-fructose 6-phosphate => pmet_r_0886 in the cytoplasm. phosphofructokinase (arm), encoded by C5DRF9_ZYGRC or C5DVS9_ZYGRC.
- pmet_r_0886 + 7.7809e-07 prot_C5DRF9 => ADP + D-fructose 1,6-bisphosphate + H+ in the cytoplasm. phosphofructokinase (No1), encoded by C5DRF9_ZYGRC.
- D-fructose 1,6-bisphosphate + 4.3066e-06 prot_C5E4J1 => dihydroxyacetone phosphate + glyceraldehyde 3-phosphate in the cytoplasm. fructose-bisphosphate aldolase (No1), encoded by C5E4J1_ZYGRC.
- dihydroxyacetone phosphate + 5.5556e-07 prot_C5E0G0 => glyceraldehyde 3-phosphate in the cytoplasm. triose-phosphate isomerase (No1), encoded by C5E0G0_ZYGRC.
- glyceraldehyde 3-phosphate + NAD + phosphate + 9.5785e-06 prot_C5E0E4 => 1,3-bisphospho-D-glycerate + H+ + NADH in the cytoplasm. glyceraldehyde-3-phosphate dehydrogenase (No1), encoded by C5E0E4_ZYGRC.
- 1,3-bisphospho-D-glycerate + 5.2411e-07 prot_C5DTS1 => 2,3-bisphospho-D-glyceric acid + H+ in the cytoplasm. diphosphoglyceromutase (No1), encoded by C5DTS1_ZYGRC.
- 2,3-bisphospho-D-glyceric acid + H+ + 5.2411e-07 prot_C5DTS1 => 1,3-bisphospho-D-glycerate in the cytoplasm. diphosphoglyceromutase (reversible) (No1), encoded by C5DTS1_ZYGRC.
- 1,3-bisphospho-D-glycerate + ADP + 2.8842e-07 prot_C5E496 => 3-phosphonato-D-glycerate(3-) + ATP in the cytoplasm. phosphoglycerate kinase (No1), encoded by C5E496_ZYGRC.
- 3-phosphonato-D-glycerate(3-) + NAD + 2.3304e-08 prot_C5DTI9 => 3-phospho-hydroxypyruvate + H+ + NADH in the cytoplasm. phosphoglycerate dehydrogenase (No1), encoded by C5DTI9_ZYGRC.
- 3-phospho-hydroxypyruvate + L-glutamate + 1.225e-05 prot_C5DWG5 => 2-oxoglutarate + 3-phospho-serine in the cytoplasm. phosphoserine transaminase (No1), encoded by C5DWG5_ZYGRC.
- 2-oxoglutarate + L-leucine + 3.0933e-07 prot_C5E1Q1 => 4-methyl-2-oxopentanoate + L-glutamate in the cytoplasm. leucine transaminase (No1), encoded by C5E1Q1_ZYGRC.
- 4-methyl-2-oxopentanoate + L-glutamate + 2.584e-07 prot_C5E1Q1 => 2-oxoglutarate + L-leucine in the cytoplasm. leucine transaminase (reversible) (No1), encoded by C5E1Q1_ZYGRC.
- 2-oxoglutarate + L-valine + 2.2474e-07 prot_C5E1Q1 => 3-methyl-2-oxobutanoate + L-glutamate in the cytoplasm. valine transaminase (No1), encoded by C5E1Q1_ZYGRC.
- 3-methyl-2-oxobutanoate + acetyl-CoA + H2O => 2-isopropylmalate + CoA + H+ in the cytoplasm. 2-isopropylmalate synthase (EC 2.3.3.13), encoded by C5DRM6_ZYGRC or ZYRO0C05324g.
- 2-isopropylmalate + 2.9965e-05 prot_C5E063 => 2-isopropylmaleic acid + H2O in the cytoplasm. 2-isopropylmalate hydratase (reversible) (No1), encoded by C5E063_ZYGRC.
- 2-isopropylmaleic acid + H2O + 2.9965e-05 prot_C5E063 => 2-isopropylmalate in the cytoplasm. 2-isopropylmalate hydratase (No1), encoded by C5E063_ZYGRC.
- 2-isopropylmaleic acid + H2O + 2.9965e-05 prot_C5E063 => (2R,3S)-3-isopropylmalate in the cytoplasm. 3-isopropylmalate dehydratase (reversible) (No1), encoded by C5E063_ZYGRC.
- (2R,3S)-3-isopropylmalate + 2.9965e-05 prot_C5E063 => 2-isopropylmaleic acid + H2O in the cytoplasm. 3-isopropylmalate dehydratase (No1), encoded by C5E063_ZYGRC.
- (2R,3S)-3-isopropylmalate + NAD + 3.0694e-05 prot_Q96WI0 => (2S)-2-isopropyl-3-oxosuccinate + H+ + NADH in the cytoplasm. 3-isopropylmalate dehydrogenase (No1), encoded by LEU3.
- (2S)-2-isopropyl-3-oxosuccinate + H+ + 2.2474e-07 prot_C5E1Q1 => 4-methyl-2-oxopentanoate + CO2 in the cytoplasm. 2-oxo-4-methyl-3-carboxypentanoate decarboxylation (No1), encoded by C5E1Q1_ZYGRC.
- 3-methyl-2-oxobutanoate + L-glutamate + 2.584e-07 prot_C5E1Q1 => 2-oxoglutarate + L-valine in the cytoplasm. valine transaminase (reversible) (No1), encoded by C5E1Q1_ZYGRC.
- 3-phospho-serine + H2O => L-serine + phosphate in the cytoplasm. phosphoserine phosphatase (L-serine) (EC 3.1.3.3), encoded by C5DX25_ZYGRC.
- L-homocysteine + L-serine + 1.292e-05 prot_C5DZT7 => H2O + L-cystathionine in the cytoplasm. cystathionine beta-synthase (No1), encoded by C5DZT7_ZYGRC.
- H2O + L-cystathionine => 2-oxobutanoate + ammonium + L-cysteine in the cytoplasm. cystathionine g-lyase (EC 4.4.1.1), encoded by C5DVD2_ZYGRC.
- L-cysteine + O-succinyl-L-homoserine => H+ + L-cystathionine + succinate in the cytoplasm. O-succinylhomoserine lyase (L-cysteine) (EC 4.4.1.1), encoded by C5DRG8_ZYGRC or C5DVD2_ZYGRC.
- H+ + L-cystathionine + succinate => L-cysteine + O-succinyl-L-homoserine in the cytoplasm. O-succinylhomoserine lyase (L-cysteine) (reversible) (EC 4.4.1.1), encoded by C5DRG8_ZYGRC or C5DVD2_ZYGRC.
- 3-phosphonato-D-glycerate(3-) => pmet_r_0893 in the cytoplasm. phosphoglycerate mutase (arm), encoded by ZYRO0A05896g or C5DTS1_ZYGRC.
- pmet_r_0893 + 5.2411e-07 prot_C5DPT2 => 2-phospho-D-glyceric acid in the cytoplasm. phosphoglycerate mutase (No1), encoded by ZYRO0A05896g.
- 2-phospho-D-glyceric acid => H2O + phosphoenolpyruvate in the cytoplasm. enolase (EC 4.2.1.11), encoded by C5DTW4_ZYGRC.
- H2O + phosphoenolpyruvate => 2-phospho-D-glyceric acid in the cytoplasm. enolase (reversible) (EC 4.2.1.11), encoded by C5DTW4_ZYGRC.
- 2-phospho-D-glyceric acid => pmet_r_0893_REV in the cytoplasm. phosphoglycerate mutase (reversible) (arm), encoded by ZYRO0A05896g or C5DTS1_ZYGRC.
- 5.2411e-07 prot_C5DPT2 + pmet_r_0893_REV => 3-phosphonato-D-glycerate(3-) in the cytoplasm. phosphoglycerate mutase (reversible) (No1), encoded by ZYRO0A05896g.
- 3-phosphonato-D-glycerate(3-) + ATP + 7.8468e-07 prot_C5E496 => 1,3-bisphospho-D-glycerate + ADP in the cytoplasm. phosphoglycerate kinase (reversible) (No1), encoded by C5E496_ZYGRC.
- 1,3-bisphospho-D-glycerate + H+ + NADH + 3.7742e-06 prot_C5E0E4 => glyceraldehyde 3-phosphate + NAD + phosphate in the cytoplasm. glyceraldehyde-3-phosphate dehydrogenase (reversible) (No1), encoded by C5E0E4_ZYGRC.
- glyceraldehyde 3-phosphate + sedoheptulose 7-phosphate + 1.213e-05 prot_C5DNZ5 => D-erythrose 4-phosphate + D-fructose 6-phosphate in the cytoplasm. transaldolase (No1), encoded by ZYRO0A12914g.
- D-erythrose 4-phosphate + H2O + phosphoenolpyruvate + 2.3742e-05 prot_C5DX11 => 7-phospho-2-dehydro-3-deoxy-D-arabino-heptonic acid + phosphate in the cytoplasm. 3-deoxy-D-arabino-heptulosonate 7-phosphate synthetase (No1), encoded by C5DX11_ZYGRC.
- 7-phospho-2-dehydro-3-deoxy-D-arabino-heptonic acid + 2.2222e-06 prot_C5DVG6 => 3-dehydroquinate + phosphate in the cytoplasm. 3-dehydroquinate synthase (No1), encoded by ARO1.
- 3-dehydroquinate + 2.2222e-06 prot_C5DVG6 => 3-dehydroshikimate + H2O in the cytoplasm. 3-dehydroquinate dehydratase (No1), encoded by ARO1.
- 3-dehydroshikimate + H+ + NADPH + 2.898e-06 prot_C5DVG6 => NADP(+) + shikimate in the cytoplasm. shikimate dehydrogenase (No1), encoded by ARO1.
- ATP + shikimate + 0.00018519 prot_C5DVG6 => 3-phosphoshikimic acid + ADP + H+ in the cytoplasm. shikimate kinase (No1), encoded by ARO1.
- 3-phosphoshikimic acid + phosphoenolpyruvate + 8.2672e-06 prot_C5DVG6 => 5-O-(1-carboxyvinyl)-3-phosphoshikimic acid + phosphate in the cytoplasm. 3-phosphoshikimate 1-carboxyvinyltransferase (No1), encoded by ARO1.
- 5-O-(1-carboxyvinyl)-3-phosphoshikimic acid + 0.00031928 prot_C5DPE2 => chorismate + phosphate in the cytoplasm. chorismate synthase (No1), encoded by C5DPE2_ZYGRC.
- chorismate + 7.6947e-07 prot_C5DUE5 => prephenate in the cytoplasm. chorismate mutase (No1), encoded by C5DUE5_ZYGRC.
- H+ + prephenate => CO2 + H2O + keto-phenylpyruvate in the cytoplasm. prephenate dehydratase (EC 4.2.1.51), encoded by C5DSU3_ZYGRC.
- D-erythrose 4-phosphate + dihydroxyacetone phosphate + 0.13889 prot_C5E4J1 => sedoheptulose 1,7-bisphosphate in the cytoplasm. sedoheptulose 1,7-bisphosphate D-glyceraldehyde-3-phosphate-lyase (reversible) (No1), encoded by C5E4J1_ZYGRC.
- sedoheptulose 1,7-bisphosphate => phosphate + sedoheptulose 7-phosphate in the cytoplasm. sedoheptulose bisphosphatase (EC 3.1.3.37), encoded by C5DV40_ZYGRC.
- ATP + sedoheptulose 7-phosphate => pmet_r_0887 in the cytoplasm. phosphofructokinase (s7p) (arm), encoded by C5DRF9_ZYGRC or C5DVS9_ZYGRC.
- 7.7809e-07 prot_C5DRF9 + pmet_r_0887 => ADP + H+ + sedoheptulose 1,7-bisphosphate in the cytoplasm. phosphofructokinase (s7p) (No1), encoded by C5DRF9_ZYGRC.
- sedoheptulose 1,7-bisphosphate + 0.092593 prot_C5E4J1 => D-erythrose 4-phosphate + dihydroxyacetone phosphate in the cytoplasm. sedoheptulose 1,7-bisphosphate D-glyceraldehyde-3-phosphate-lyase (No1), encoded by C5E4J1_ZYGRC.
- D-erythrose 4-phosphate + D-fructose 6-phosphate + 1.213e-05 prot_C5DNZ5 => glyceraldehyde 3-phosphate + sedoheptulose 7-phosphate in the cytoplasm. transaldolase (reversible) (No1), encoded by ZYRO0A12914g.
- dihydroxyacetone phosphate + glyceraldehyde 3-phosphate + 0.13889 prot_C5E4J1 => D-fructose 1,6-bisphosphate in the cytoplasm. fructose-bisphosphate aldolase (reversible) (No1), encoded by C5E4J1_ZYGRC.
- glyceraldehyde 3-phosphate + 1.6633e-08 prot_C5E0G0 => dihydroxyacetone phosphate in the cytoplasm. triose-phosphate isomerase (reversible) (No1), encoded by C5E0G0_ZYGRC.
- D-glyceraldehyde + dihydroxyacetone phosphate + 0.13889 prot_C5E4J1 => D-fructose 1-phosphate in the cytoplasm. D-fructose 1-phosphate D-glyceraldehyde-3-phosphate-lyase (reversible) (No1), encoded by C5E4J1_ZYGRC.
- D-fructose 1-phosphate + 4.5687e-05 prot_C5E4J1 => D-glyceraldehyde + dihydroxyacetone phosphate in the cytoplasm. D-fructose 1-phosphate D-glyceraldehyde-3-phosphate-lyase (No1), encoded by C5E4J1_ZYGRC.
- 7.7809e-07 prot_C5DVS9 + pmet_r_0887 => ADP + H+ + sedoheptulose 1,7-bisphosphate in the cytoplasm. phosphofructokinase (s7p) (No2), encoded by C5DVS9_ZYGRC.
- 5.2411e-07 prot_C5DTS1 + pmet_r_0893_REV => 3-phosphonato-D-glycerate(3-) in the cytoplasm. phosphoglycerate mutase (reversible) (No2), encoded by C5DTS1_ZYGRC.
- ADP + H+ + phosphoenolpyruvate + 1.1973e-06 prot_C5DV84 => ATP + pyruvate in the cytoplasm. pyruvate kinase (No1), encoded by C5DV84_ZYGRC.
- 5.2411e-07 prot_C5DTS1 + pmet_r_0893 => 2-phospho-D-glyceric acid in the cytoplasm. phosphoglycerate mutase (No2), encoded by C5DTS1_ZYGRC.
- pmet_r_0886 + 7.7809e-07 prot_C5DVS9 => ADP + D-fructose 1,6-bisphosphate + H+ in the cytoplasm. phosphofructokinase (No2), encoded by C5DVS9_ZYGRC.
- D-xylulose 5-phosphate + 2.1368e-07 prot_C5DV34 => D-ribulose 5-phosphate in the cytoplasm. ribulose 5-phosphate 3-epimerase (reversible) (No1), encoded by C5DV34_ZYGRC.
- D-ribulose 5-phosphate => ribose-5-phosphate in the cytoplasm. ribose-5-phosphate isomerase (EC 5.3.1.6), encoded by C5E421_ZYGRC.
- ATP + ribose-5-phosphate => AMP + H+ + PRPP in the cytoplasm. phosphoribosylpyrophosphate synthetase (EC 2.7.6.1), encoded by (C5DS15_ZYGRC and ZYRO0B03322g) or (C5DS15_ZYGRC and C5DQQ9_ZYGRC) or (ZYRO0B03322g and C5DR16_ZYGRC).
- ATP + PRPP => 5-phosphoribosyl-ATP + diphosphate in the cytoplasm. ATP phosphoribosyltransferase (EC 2.4.2.17), encoded by C5DWQ6_ZYGRC.
- 5-phosphoribosyl-ATP + H2O => 1-(5-phosphoribosyl)-5'-AMP + diphosphate + H+ in the cytoplasm. phosphoribosyl-ATP pyrophosphatase (EC 1.1.1.23, 3.5.4.19, 3.6.1.31), encoded by C5DZ22_ZYGRC.
- 1-(5-phosphoribosyl)-5'-AMP + H2O => 1-(5-phospho-D-ribosyl)-5-[(5-phospho-D-ribosylamino)methylideneamino]imidazole-4-carboxamide in the cytoplasm. phosphoribosyl-AMP cyclohydrolase (EC 1.1.1.23, 3.5.4.19, 3.6.1.31), encoded by C5DZ22_ZYGRC.
- 1-(5-phospho-D-ribosyl)-5-[(5-phospho-D-ribosylamino)methylideneamino]imidazole-4-carboxamide + 8.6806e-06 prot_C5DWL4 => 5-[(5-phospho-1-deoxy-D-ribulos-1-ylamino)methylideneamino]-1-(5-phospho-D-ribosyl)imidazole-4-carboxamide in the cytoplasm. 1-(5-phosphoribosyl)-5-[(5-phosphoribosylamino)methylideneamino)imidazole-4-carboxamide isomerase (No1), encoded by C5DWL4_ZYGRC.
- 5-[(5-phospho-1-deoxy-D-ribulos-1-ylamino)methylideneamino]-1-(5-phospho-D-ribosyl)imidazole-4-carboxamide + L-glutamine + 2.3742e-05 prot_C5E1L8 => AICAR + D-erythro-1-(imidazol-4-yl)glycerol 3-phosphate + H+ + L-glutamate in the cytoplasm. Imidazole-glycerol-3-phosphate synthase (No1), encoded by C5E1L8_ZYGRC.
- D-erythro-1-(imidazol-4-yl)glycerol 3-phosphate + 0.00010753 prot_Q9UVE1 => 3-(imidazol-4-yl)-2-oxopropyl dihydrogen phosphate + H2O in the cytoplasm. imidazoleglycerol-phosphate dehydratase (No1), encoded by HIS7.